Organism: Thalictrum thalictroides. Proteins placed by automatic annotation (unreviewed entries).

Sub-pathway: L-glutamate from 2-oxoglutarate and L-glutamine (NAD(+) route)
Step 1 of 1: glutamate synthase (NADH) (EC 1.4.1.14). Genes: FRX31_029249 (A0A7J6V976), FRX31_018923 (A0A7J6W3W8)
  2 L-glutamate + NAD(+) = L-glutamine + 2-oxoglutarate + NADH + H(+) [RHEA:13753]

Pathway: L-glutamate biosynthesis via GLT pathway (amino-acid biosynthesis) in Thalictrum thalictroides.
